EMBL GEMs Corynebacterium deserti GIMN1 010: Redox Metabolism
Organism: Corynebacterium deserti GIMN1 010
8 reactions and 9 genes.
The model file names no subsystems; reactions are grouped by the subsystem or pathway that their identifiers have in BiGG, VMH, KEGG or MetaCyc, so a group may be only a fragment of its pathway.

1. Aldehyde dehydrogenase  formaldehyde  NAD (ALDD1), EC 1.2.1.46
   Formaldehyde + H2O + NAD+ → Formate + 2 H+ + NADH  (cytosol)
   Genes: WP_053543971.1 or WP_053543992.1

2. FORMCOAL
   ATP + CoA + Formate → AMP + Formyl-CoA + Diphosphate  (cytosol)

3. Formyl coa hydrolase (FCOAH2), EC 3.1.2.10
   Formyl-CoA + H2O → CoA + Formate + H+  (cytosol)
   Genes: WP_053545062.1

4. BMNMSHS
   Mycothiol (reduced) + Bimane → 2 H+ + Bimane conjugated mycothiol (mtb)  (cytosol)

5. Cys-1D-myo-inositol 2-deoxy-D-glucopyranoside synthase (CIGAMS)
   ATP + L-Cysteine + 1D-myo-inositol 2-deoxy-D-glucopyranoside → AMP + 2 H+ + Diphosphate + Cys-1D-myo-inositol 2-deoxy-D-glucopyranoside  (cytosol)
   Genes: WP_053544883.1

6. CYTBD2
   2 H+ [cytosol] + Menaquinol 8 [cytosol] + 0.5 O2 [cytosol] → H2O [cytosol] + Menaquinone 8 [cytosol] + 2 H+ [extracellular space]
   Genes: WP_053544607.1 and WP_053544608.1 and WP_053544609.1 and WP_053544610.1

7. MYCTR
   NADP+ + 2 Mycothiol (reduced) ⇌ H+ + NADPH + Mycothiol (oxidized - dimer)  (cytosol)
   Genes: WP_053545166.1

8. MYCTR2
   Oxidized glutathione + 2 Mycothiol (reduced) ⇌ 2 Reduced glutathione + Mycothiol (oxidized - dimer)  (cytosol)
   Genes: WP_053545166.1

Genes: WP_053543971.1, WP_053543992.1, WP_053544883.1, WP_053544607.1, WP_053544608.1, WP_053544609.1, WP_053544610.1, WP_053545062.1, WP_053545166.1